Organism: Tripterygium wilfordii
Source: MapMan bin assignment (PLAZA 5.0)

Arsenate reductase (1):
TWI74G0247

Arsenate reductase (4):
TWI75G0192 TWI09G0898 TWI73G0923 TWI73G1115

Glutathione-mediated detoxification (6):
TWI12G1281, TWI15G0501, TWI18G1244, TWI31G0898, TWI31G1147, TWI31G1325

Vacuolar sequestration (2):
TWI09G1328, TWI09G0738

MapMan bin: External stimuli response > toxic compounds > arsenic
Identifier: 26.7.2
Parent bin: External stimuli response > toxic compounds
Child terms with annotated genes: External stimuli response > toxic compounds > arsenic > arsenate reductase (ACR2) (1); External stimuli response > toxic compounds > arsenic > arsenate reductase (HAC) (4); External stimuli response > toxic compounds > arsenic > glutathione-mediated detoxification (6); External stimuli response > toxic compounds > arsenic > vacuolar sequestration (2)
